EMBL GEMs Rickettsia buchneri ISO7: Alternate Carbon Metabolism
Organism: Rickettsia buchneri ISO7
27 reactions and 9 genes.
The model file names no subsystems; reactions are grouped by the subsystem or pathway that their identifiers have in BiGG, VMH, KEGG or MetaCyc, so a group may be only a fragment of its pathway.

- D-Ribulose 5-phosphate <-> D-Arabinose 5-phosphate in the cytosol. Arabinose-5-phosphate isomerase (EC 5.3.1.13), encoded by WP_008580205.1.
- ATP + CoA + Propionate (n-C3:0) -> ADP + Phosphate + Propanoyl-CoA in the cytosol. Acetate-CoA ligase (ADP-forming) (EC 6.2.1.13), no gene assigned.
- 2-Oxobutanoate + CoA + Ferredoxin (oxidized form 4:2) <-> CO2 + H+ + Propanoyl-CoA + Ferredoxin (reduced form 4:2) in the cytosol. Pyruvate synthase, no gene assigned.
- 4-Methyl-2-oxopentanoate + CoA + Ferredoxin (oxidized form 4:2) <-> CO2 + H+ + Isovaleryl-CoA + Ferredoxin (reduced form 4:2) in the cytosol. 4-methyl-2-oxopentaoate dehydrogenase (ferredoxin), no gene assigned.
- N-acetylmuramate 6-phosphate + H2O -> N-Acetyl-D-glucosamine 6-phosphate + D-Lactate in the cytosol. N-acetylmuramate 6-phosphate hydrolase (EC 4.2.1.126), no gene assigned.
- N-Acetyl-D-mannosamine 6-phosphate <-> N-Acetyl-D-glucosamine 6-phosphate in the cytosol. N-acetylmannosamine 6-phosphate epimerase (EC 5.1.3.9), no gene assigned.
- N-Acetylneuraminate -> N-Acetyl-D-mannosamine + Pyruvate in the cytosol. N-Acetylneuraminate lyase (EC 4.1.3.3), no gene assigned.
- N-Acetyl-D-mannosamine + ATP -> N-Acetyl-D-mannosamine 6-phosphate + ADP + H+ in the cytosol. N-acetyl-D-mannosamine kinase (EC 2.7.1.60), no gene assigned.
- D Arabinose <-> D-Ribulose in the cytosol. L-fucose isomerase (EC 5.3.1.3), encoded by WP_037213783.1.
- H2O + Cyclic diguanosine monophosphate -> H+ + 5-Phosphoguanylyl(3->5)guanosine in the cytosol. 3,5-cyclic-nucleotide phosphodiesterase, encoded by WP_008579546.1 or WP_008580309.1 or WP_008580387.1.
- ATP + D-Galactose <-> ADP + Alpha-D-Galactose 1-phosphate + H+ in the cytosol. Galactokinase (EC 2.7.1.6), no gene assigned.
- Hydroxypyruvate <-> 2-Hydroxy-3-oxopropanoate in the cytosol. Hydroxypyruvate isomerase (EC 5.3.1.22), no gene assigned.
- 2-Methylcitrate -> Cis-2-Methylaconitate + H2O in the cytosol. 2-methylcitrate dehydratase (EC 4.2.1.79), no gene assigned.
- Cis-2-Methylaconitate + H2O <-> Methylisocitrate in the cytosol. 2-methylisocitrate dehydratase (EC 4.2.1.99), encoded by WP_008579383.1.
- Maltoheptaose + Phosphate <-> D-Glucose 1-phosphate + Maltohexaose in the cytosol. Maltodextrin phosphorylase (maltoheptaose) (EC 2.4.1.1), no gene assigned.
- Maltopentaose + Phosphate <-> D-Glucose 1-phosphate + Maltotetraose in the cytosol. Maltodextrin phosphorylase (maltopentaose) (EC 2.4.1.1), no gene assigned.
- Maltohexaose + Phosphate <-> D-Glucose 1-phosphate + Maltopentaose in the cytosol. Maltodextrin phosphorylase (maltohexaose) (EC 2.4.1.1), no gene assigned.
- Maltose + Maltopentaose -> D-Glucose + Maltohexaose in the cytosol. Amylomaltase (maltopentaose) (EC 2.4.1.25), no gene assigned.
- D-Glucose <-> D-Fructose in the cytosol. Xylose isomerase (EC 5.3.1.5), no gene assigned.
- ATP + D-Fructose -> ADP + D-Fructose 6-phosphate + H+ in the cytosol. Hexokinase (D-fructose:ATP) (EC 2.7.1.4), no gene assigned.
- D-Mannose 6-phosphate <-> D-Fructose 6-phosphate in the cytosol. Mannose-6-phosphate isomerase (EC 5.3.1.8), no gene assigned.
- Maltotetraose -> Maltosyltrehalose in the cytosol. Maltooligosyltrehalose synthase (maltotetraose), no gene assigned.
- H2O + Maltosyltrehalose -> Maltose + Trehalose in the cytosol. Maltooligosyltrehalose trehalohydrolase (maltosyltrehalose), no gene assigned.
- Trehalose <-> Maltose in the cytosol. Maltose trehalose isomerase (EC 5.4.99.16), no gene assigned.
- H+ + (S)-Methylmalonyl-CoA -> CO2 + Propanoyl-CoA in the cytosol. Methylmalonyl-CoA decarboxylase (EC 4.1.1.9), no gene assigned.
- D-Mannose 1-phosphate <-> D-Mannose 6-phosphate in the cytosol. Phosphomannomutase (EC 5.4.2.8), encoded by WP_037213870.1.
- UDPglucose <-> UDPgalactose in the cytosol. UDPglucose 4-epimerase (EC 5.1.3.2), encoded by WP_008580061.1 or WP_008581495.1.